MapMan bin: Cellular respiration > tricarboxylic acid cycle > succinate dehydrogenase complex > assembly > flavinylation factor (SDHAF2)
Species: Zostera marina
Database: MapMan bin assignment (PLAZA 5.0)
Identifier: 2.3.6.2.1
Parent bin: Cellular respiration > tricarboxylic acid cycle > succinate dehydrogenase complex > assembly

Genes assigned to this bin (1):
- Zosma05g02840
